Organism: Zea mays
Source: MapMan bin assignment (PLAZA 5.0)

Preinitiation (31):
LOC100193296, LOC100274219, LOC542751, LOC100279753, LOC100284755, LOC541937, LOC542738, LOC100193866, LOC100381789, LOC100274350, LOC100191474, LOC100280350, LOC103504718, LOC100276597, Zm00001eb197270, LOC100216891, LOC100383139, Zm00001eb057980, LOC100281587, LOC100273978, LOC103638085, LOC542504, LOC541939, LOC100501077, LOC542079,
LOC100279308, LOC100382678, LOC542206, LOC100280492, LOC100383008, LOC541938

Initiation (13):
- LOC100279993 (uncharacterized LOC100279993)
- Zm00001eb401350
- LOC103631348 (probable DNA helicase MCM9)
- LOC103651672 (cell division control protein 45 homolog)
- LOC100193079 (uncharacterized LOC100193079)
- LOC100383027
- LOC100283372 (uncharacterized LOC100283372)
- LOC103634545 (uncharacterized LOC103634545)
- LOC100280623 (uncharacterized LOC100280623)
- LOC100216554 (BRCT domain-containing protein)
- LOC100280879 (TTN10)
- Zm00001eb143530
- LOC100285950 (TTN10)

Elongation (49):
- LOC542425 (proliferating cell nuclear antigen 1)
- Zm00001eb343810
- Zm00001eb198520
- LOC103648088 (replication factor C subunit 1)
- Zm00001eb002150
- LOC100194011 (DNA-directed DNA polymerases)
- LOC103627452 (replication protein A 32 kDa subunit B)
- LOC100384853 (uncharacterized LOC100384853)
- Zm00001eb319080
- Zm00001eb188790
- Zm00001eb370750
- Zm00001eb317290
- LOC100279971 (uncharacterized LOC100279971)
- LOC100273584 (Replication protein A DNA-binding subunit)
- LOC103625817 (replication factor C subunit 5)
- LOC100282678 (uncharacterized LOC100282678)
- LOC100283481 (uncharacterized LOC100283481)
- LOC100272286 (uncharacterized LOC100272286)
- Zm00001eb309510
- LOC100382167 (DNA polymerase delta small subunit)
- LOC100282897 (uncharacterized LOC100282897)
- LOC103627197 (DNA polymerase epsilon catalytic subunit A)
- LOC100280690 (DNA polymerase epsilon subunit 2)
- Zm00001eb007300
- LOC100383373 (Replication protein A 70 kDa DNA-binding subunit A)
- LOC100194009 (uncharacterized LOC100194009)
- Zm00001eb309500
- Zm00001eb017750
- LOC100282197 (replication factor C subunit 2)
- LOC542357 (proliferating cell nuclear antigen 2)
- LOC100126965 (uncharacterized LOC100126965)
- LOC100282638 (polymerase delta 4)
- LOC100285427 (uncharacterized LOC100285427)
- Zm00001eb024250
- LOC100193357 (uncharacterized LOC100193357)
- LOC100285903 (OB-fold nucleic acid binding domain containing protein)
- LOC100285013 (OB-fold nucleic acid binding domain containing protein)
- Zm00001eb121860
- Zm00001eb038850
- LOC100216703 (replication factor C subunit 3)
- LOC100280726 (uncharacterized LOC100280726)
- LOC103652193 (uncharacterized LOC103652193)
- LOC100191506 (uncharacterized LOC100191506)
- LOC103631463 (DNA primase small subunit)
- Zm00001eb409150
- LOC100191752 (putative DNA primase large subunit)
- Zm00001eb100520
- LOC103654581 (DNA polymerase delta catalytic subunit)
- LOC100280534 (delta DNA polymerase)

Maturation (9):
- LOC100216620 (Ribonuclease H2 subunit B)
- LOC100275043 (uncharacterized LOC100275043)
- LOC100383660 (Flap endonuclease 1)
- LOC100383890 (DNA ligase)
- LOC103626668 (uncharacterized LOC103626668)
- LOC103640768 (ribonuclease H2 subunit A)
- LOC103648427 (DNA replication ATP-dependent helicase/nuclease JHS1)
- LOC732817 (Flap endonuclease 1)
- Zm00001eb407010

Telomere (15):
- LOC100191403 (uncharacterized LOC100191403)
- LOC100273602 (uncharacterized LOC100273602)
- LOC100276461 (uncharacterized LOC100276461)
- LOC100285101 (OB-fold nucleic acid binding domain containing protein)
- LOC100304248 (uncharacterized LOC100304248)
- LOC100382037 (uncharacterized LOC100382037)
- LOC100383302 (uncharacterized LOC100383302)
- LOC100383782 (uncharacterized LOC100383782)
- LOC103625700 (TRF-like 10)
- LOC103637987 (uncharacterized LOC103637987)
- LOC111589230 (uncharacterized LOC111589230)
- LOC542426 (initiator binding protein)
- LOC542534 (initiator-binding protein 2)
- LOC542591 (terminal acidic SANT 1)
- Zm00001eb424570

Endoreduplication (2):
LOC100273699, LOC103632502

MapMan bin: Cell cycle organisation > DNA replication
Identifier: 13.2
Parent bin: Cell cycle organisation
Child terms with annotated genes: Cell cycle organisation > DNA replication > preinitiation (31); Cell cycle organisation > DNA replication > initiation (13); Cell cycle organisation > DNA replication > elongation (49); Cell cycle organisation > DNA replication > maturation (9); Cell cycle organisation > DNA replication > telomere replication (15); Cell cycle organisation > DNA replication > endoreduplication (2)
